L-threonine degradation via oxydo-reductase pathway in Phyllobacterium endophyticum

Class: Amino-acid degradation. Proteins placed by automatic annotation (unreviewed entries).

Sub-pathway: glycine from L-threonine
Step 1 of 2: L-threonine 3-dehydrogenase (EC 1.1.1.103). Genes: tdh (CU100_20375, A0A2P7AP49)
  L-threonine + NAD(+) = (2S)-2-amino-3-oxobutanoate + NADH + H(+) [RHEA:13161]
Step 2 of 2: glycine C-acetyltransferase (EC 2.3.1.29). Genes: kbl (CU100_20380, A0A2P7AP67)
  glycine + acetyl-CoA = (2S)-2-amino-3-oxobutanoate + CoA [RHEA:20736]
